Lipoprotein biosynthesis (signal peptide cleavage) in Gellertiella hungarica

Class: Protein modification. Proteins placed by automatic annotation (unreviewed entries).

Other members. Genes: lspA (GGR23_000970, A0A7W6J2Z5), lspA (GGR23_004308, A0A7W6J945)
